Pathway: Nucleocytoplasmic transport - Nomascus leucogenys (northern white-cheeked gibbon)
KEGG pathway nle03013
Organism: Nomascus leucogenys (northern white-cheeked gibbon) (Eukaryotes > Animals > Mammals > Primates)
Derived from the reference map by orthology, which does not show that the pathway is active here.
Class: Genetic Information Processing > Translation

The exchange of molecules between the nucleus and cytoplasm is mediated through nuclear pore complexes (NPCs) embedded in the nuclear envelope. The NPC is composed of highly conserved, distinct structural modules: the inner pore ring, the cytoplasmic and nuclear rings as well as the cytoplasmic filaments and the nuclear basket. Nuclear transport receptors (e.g. importins and exportins) mediate translocation of cargos through the NPC. Cargo proteins harbouring a nuclear export signal (NES) bind to exportins and Ran-GTP to form an export complex in the nucleoplasm. Nuclear export of bulk mRNA is provided by the non-karyopherin transport proteins TAP-p15 in a Ran-GTP-independent manner. Several EJC factors are known to function in mRNA export.

## Genes
- EEF1A1 (100583632): elongation factor 1-alpha 1 isoform X2 [K03231]
- 100586670: putative elongation factor 1-alpha-like 3 [K03231]
- EEF1A2 (100588694): elongation factor 1-alpha 2 [K03231]
- 105740746: LOW QUALITY PROTEIN: putative elongation factor 1-alpha-like 3 [K03231]
- SENP2 (100589444): sentrin-specific protease 2 [K03345; EC 3.4.22.68]
- NMD3 (100582997): 60S ribosomal export protein NMD3 [K07562]
- RAN (100581875): GTP-binding nuclear protein Ran [K07936]
- 100590022: GTP-binding nuclear protein Ran-like [K07936]
- 100592573: GTP-binding nuclear protein Ran-like [K07936]
- 100599771: GTP-binding nuclear protein Ran [K07936]
- TPR (100583608): nucleoprotein TPR isoform X1 [K09291]
- UBE2I (100583288): SUMO-conjugating enzyme UBC9 isoform X1 [K10577]
- SUMO2 (100586464): small ubiquitin-related modifier 2 [K12160]
- SUMO3 (100587904): small ubiquitin-related modifier 3 [K12160]
- 100591513: small ubiquitin-related modifier 2 [K12160]
- SUMO4 (100598281): LOW QUALITY PROTEIN: small ubiquitin-related modifier 4 [K12160]
- SUMO1 (100598370): small ubiquitin-related modifier 1 [K12160]
- 100599346: small ubiquitin-related modifier 2-like isoform X1 [K12160]
- 100601131: small ubiquitin-related modifier 2-like [K12160]
- 100602080: small ubiquitin-related modifier 2-like [K12160]
- 100603113: small ubiquitin-related modifier 5 isoform X1 [K12160]
- 100604768: small ubiquitin-related modifier 2-like [K12160]
- 100593752: LOW QUALITY PROTEIN: E3 SUMO-protein ligase RanBP2 [K12172; EC 2.3.2.-]
- DDX39B (100583305): spliceosome RNA helicase DDX39B [K12812; EC 5.6.2.7]
- ACIN1 (100594211): apoptotic chromatin condensation inducer in the nucleus isoform X1 [K12875]
- RBM8A (100591768): RNA-binding protein 8A isoform X1 [K12876]
- MAGOHB (100579937): protein mago nashi homolog 2 [K12877]
- 100592835: protein mago nashi homolog [K12877]
- MAGOH (100595049): protein mago nashi homolog [K12877]
- THOC1 (100580031): THO complex subunit 1 [K12878]
- THOC2 (100600463): THO complex subunit 2 isoform X1 [K12879]
- THOC3 (100585766): THO complex subunit 3 [K12880]
- ALYREF (100598331): THO complex subunit 4 [K12881]
- NCBP1 (100588470): nuclear cap-binding protein subunit 1 isoform X1 [K12882]
- NCBP2 (100601582): nuclear cap-binding protein subunit 2 isoform X1 [K12883]
- NCBP2L (115833241): nuclear cap-binding protein subunit 2-like [K12883]
- EIF4A3 (100584471): eukaryotic initiation factor 4A-III [K13025; EC 5.6.2.7]
- PNN (100606214): pinin [K13114]
- SNUPN (100587605): snurportin-1 [K13151]
- SRRM1 (100590655): serine/arginine repetitive matrix protein 1 isoform X1 [K13171]
- THOC5 (100598745): THO complex subunit 5 homolog isoform X1 [K13174]
- THOC6 (100587297): THO complex subunit 6 homolog [K13175]
- THOC7 (100586866): THO complex subunit 7 homolog [K13176]
- SEC13 (100602961): protein SEC13 homolog isoform X3 [K14004]
- NXF1 (100582874): nuclear RNA export factor 1 [K14284]
- 100598965: nuclear RNA export factor 2 [K14284]
- 100599996: LOW QUALITY PROTEIN: nuclear RNA export factor 2-like [K14284]
- NXF3 (100604276): nuclear RNA export factor 3 isoform X2 [K14284]
- NXT2 (100589259): NTF2-related export protein 2 isoform X1 [K14285]
- NXT1 (100601139): NTF2-related export protein 1 [K14285]
- XPOT (100582181): exportin-T isoform X1 [K14288]
- XPO5 (100602410): exportin-5 [K14289]
- XPO1 (100605083): exportin-1 isoform X1 [K14290]
- 100607123: LOW QUALITY PROTEIN: exportin-1-like [K14290]
- PHAX (100592730): phosphorylated adapter RNA export protein [K14291]
- KPNB1 (100600123): importin subunit beta-1 [K14293]
- 115834321: LOW QUALITY PROTEIN: importin subunit beta-1-like [K14293]
- PYM1 (100595317): partner of Y14 and mago isoform X2 [K14294]
- NUP50 (100605087): nuclear pore complex protein Nup50 [K14295]
- NUP153 (100590855): nuclear pore complex protein Nup153 [K14296]
- NUP98 (100595661): nuclear pore complex protein Nup98-Nup96 isoform X1 [K14297]
- RAE1 (100606696): mRNA export factor [K14298]
- SEH1L (100603833): nucleoporin SEH1 isoform X2 [K14299]
- NUP133 (100589887): nuclear pore complex protein Nup133 isoform X1 [K14300]
- NUP107 (100597844): nuclear pore complex protein Nup107 isoform X1 [K14301]
- NUP37 (100594958): nucleoporin Nup37 [K14302]
- NUP160 (100584014): nuclear pore complex protein Nup160 [K14303]
- NUP85 (100586124): nuclear pore complex protein Nup85 isoform X2 [K14304]
- NUP43 (100600199): nucleoporin Nup43 [K14305]
- NUP62 (100588405): nuclear pore glycoprotein p62 [K14306]
- NUP58 (100584533): nucleoporin p58/p45 isoform X1 [K14307]
- NUP54 (100599930): nucleoporin p54 isoform X3 [K14308]
- NUP93 (100606644): nuclear pore complex protein Nup93 isoform X1 [K14309]
- NUP205 (100590839): nuclear pore complex protein Nup205 [K14310]
- NUP188 (100603187): nucleoporin NUP188 homolog isoform X1 [K14311]
- NUP155 (100589436): nuclear pore complex protein Nup155 isoform X1 [K14312]
- NUP35 (100581190): nucleoporin NUP35 [K14313]
- NUP210 (100593567): nuclear pore membrane glycoprotein 210 [K14314]
- NUP210L (100603730): nuclear pore membrane glycoprotein 210-like isoform X1 [K14314]
- NDC1 (100594861): nucleoporin NDC1 isoform X1 [K14315]
- POM121L2 (100589986): POM121-like protein 2 [K14316]
- POM121 (100593435): nuclear envelope pore membrane protein POM 121 isoform X1 [K14316]
- POM121C (100604279): LOW QUALITY PROTEIN: nuclear envelope pore membrane protein POM 121C [K14316]
- NUP214 (100603488): nuclear pore complex protein Nup214 isoform X3 [K14317]
- NUP88 (100606497): nuclear pore complex protein Nup88 isoform X1 [K14318]
- RANGAP1 (100590405): ran GTPase-activating protein 1 isoform X1 [K14319]
- AAAS (100586295): aladin isoform X1 [K14320]
- NUP42 (100601182): nucleoporin NUP42 isoform X1 [K14321]
- CASC3 (100583237): protein CASC3 isoform X1 [K14323]
- SAP18 (100596724): histone deacetylase complex subunit SAP18 [K14324]
- RNPS1 (100580521): RNA-binding protein with serine-rich domain 1 isoform X1 [K14325]
- UPF1 (100582659): regulator of nonsense transcripts 1 isoform X1 [K14326; EC 5.6.2.5, 5.6.2.3]
- UPF2 (100590240): regulator of nonsense transcripts 2 [K14327]
- UPF3B (100587257): regulator of nonsense transcripts 3B isoform X1 [K14328]
- UPF3A (100606425): regulator of nonsense transcripts 3A isoform X2 [K14328]
- KPNA6 (100583554): importin subunit alpha-7 [K15042]
- KPNA5 (100600089): importin subunit alpha-6 isoform X1 [K15042]
- KPNA7 (100589465): importin subunit alpha-8 [K15043]
- KPNA2 (100594767): importin subunit alpha-1 [K15043]
- 100602409: LOW QUALITY PROTEIN: importin subunit alpha-8-like [K15043]
- TNPO3 (100597515): transportin-3 isoform X1 [K15436]
- CSE1L (100589411): exportin-2 [K18423]
- XPO7 (100590556): exportin-7 isoform X1 [K18460]
- 100581804: ATP-dependent RNA helicase DDX19B isoform X1 [K18655; EC 5.6.2.7]
- 100605756: ATP-dependent RNA helicase DDX19A isoform X1 [K18655; EC 5.6.2.7]
- GLE1 (100601153): nucleoporin GLE1 [K18723]
- TNPO2 (100598958): transportin-2 isoform X1 [K18727]
- TNPO1 (100588952): transportin-1 isoform X1 [K18752]
- IPO8 (100580615): importin-8 isoform X1 [K18755]
- IPO4 (100602935): importin-4 [K20221]
- IPO5 (100580481): importin-5 [K20222]
- 115834097: importin-5 [K20222]
- IPO7 (100589877): importin-7 [K20223]
- IPO9 (100588385): importin-9 [K20224]
- TMEM33 (100591592): transmembrane protein 33 [K20724]
- KPNA4 (100579775): importin subunit alpha-3 [K23583]
- KPNA3 (100595857): importin subunit alpha-4 [K23583]
- KPNA1 (100603828): importin subunit alpha-5 isoform X1 [K23940]
- RANBP17 (100603347): ran-binding protein 17 [K24115]
- AHCTF1 (100599369): protein ELYS [K25129]
- IPO11 (100594715): importin-11 [K25201]
- XPO4 (100594568): exportin-4 [K25203]
- XPO6 (100586362): exportin-6 [K25204]
